Gut microbiome atlas model msp_0782: Folate biosynthesis
Organism: Candidatus Gastranaerophilales bacterium MH 37 & HUM 20 / Melainabacteria sp. 35 41 (metagenomic species pangenome msp_0782)
9 reactions.
The model file names no subsystems; reactions are grouped by the subsystem or pathway that their identifiers have in BiGG, VMH, KEGG or MetaCyc, so a group may be only a fragment of its pathway.

1. chorismate:L-glutamine aminotransferase, EC 2.6.1.85
   L-Glutamine + Chorismate -> L-Glutamate + ADC  (cytosol)

2. Tetrahydrofolate:L-glutamate gamma-ligase (ADP-forming), EC 6.3.2.17
   ATP + L-Glutamate + Tetrahydrofolate -> ADP + Phosphate + H+ + THF-L-glutamate  (cytosol)

3. 7,8-dihydropteroate:L-glutamate ligase (ADP-forming), EC 6.3.2.12, 6.3.2.17
   ATP + L-Glutamate + Dihydropteroate -> ADP + Phosphate + H+ + Dihydrofolate  (cytosol)

4. 4-amino-4-deoxychorismate pyruvate-lyase, EC 4.1.3.38
   ADC -> Pyruvate + H+ + ABEE  (cytosol)

5. 2-Amino-4-hydroxy-6-hydroxymethyl-7,8-dihydropteridine:4-, EC 2.5.1.15
   ABEE + 6-hydroxymethyl dihydropterin -> H2O + Dihydropteroate  (cytosol)

6. 2-Amino-4-hydroxy-6-hydroxymethyl-7,8-dihydropteridine-, EC 2.5.1.15
   ABEE + 2-Amino-4-hydroxy-6-hydroxymethyl-7-8-dihydropteridinediphosphate -> PPi + Dihydropteroate  (cytosol)

7. ATP:2-amino-4-hydroxy-6-hydroxymethyl-7,8-dihydropteridine, EC 2.7.6.3
   ATP + 6-hydroxymethyl dihydropterin -> AMP + 2-Amino-4-hydroxy-6-hydroxymethyl-7-8-dihydropteridinediphosphate  (cytosol)

8. 2-Amino-4-hydroxy-6-(erythro-1,2,3-trihydroxypropyl), EC 4.2.3.12
   7,8-Dihydroneopterin 3'-triphosphate <-> H+ + Triphosphate + 6-Pyruvoyltetrahydropterin  (cytosol)

9. 2-Amino-4-hydroxy-6-(erythro-1,2,3-trihydroxypropyl), EC 3.1.3.1
   3 H2O + 7,8-Dihydroneopterin 3'-triphosphate -> 3 Phosphate + 3 H+ + Dihydroneopterin  (cytosol)